Ctc1
Organism: Mus musculus (translated from human by orthology)
Evidence: text mining, prediction, high-throughput screens or automatic expansion of pathway diagrams; not curated as such by hand
Identifier: Q5SUQ9
Protein name: CST complex subunit CTC1

Text-mined or predicted regulation:
- Transcription factors without a cited paper, each regulates transcription of Ctc1: Arnt, Atf4, Atf7, Bcl6, Bhlhe22, Brf2, Cbx2, Cdx2, Cebpd, Cebpg, Cebpz, Clock, Creb1, Creb3, Ctcf, Deaf1, E2f5, E2f7, Elf3, Elk1, Elk4, Epas1, Esrra, Etv1, Etv4, Fosl1, Foxa2, Foxj2, Foxp2, Gata1, Gata6, Gm28047, Grhl2, Gtf2b, Hes1, Hhex, Hif1a, Hinfp, Hmbox1, Hnf1b, Hnf4g, Hoxa9, Hoxb13, Hoxb7, Ikzf1, Irf1, Irf2, Irf3, Irf9, Jun, Junb, Klf13, Klf3, Lef1, Lhx2, Lyl1, Mafb, Mafg, Max, Maz, Mbd1, Meis1, Meis2, Mybl2, Myc, Nanog, Nfe2, Nfe2l1, Nfya, Nfyb, Nme2, Nr2c2, Nr2f2, Nr2f6, Onecut1, Otx2, Pax8, Pbx2, Pdx1, Pgr, Pknox1, Pou4f2, Prdm1, Prox1, Rara, Rbpj, Rxra, Satb1, Setdb1, Six5, Smad1, Snapc4, Sox11, Sox13, Sox6, Srebf1, Srebf2, Stat5a, Tal1, Tbp, Tbx21, Tcf4, Tcf7, Tcf7l2, Tead2, Tead4, Thap1, Thap11, Tp53, Tp63, Tp73, Twist1, Usf2, Zbtb33, Zc3h8, Zeb2, Zfp110, Zfp217, Zfp273, Zfp369, Zfp457, Zfp58, Zfp595, Zfp644, Zfp708, Zfp738, Zfp85, Zhx1, Zhx2, Znf207, Znf24, Znf318, Znf592, Znf728, Zzz3 [ReMap, DoRothEA confidence D]; E2f1 [PAZAR, DoRothEA confidence D]; Egr1, Ets1, Fos, Foxa1, Gata2, Gata3 [PAZAR, ReMap, DoRothEA confidence D]